GDP-D-rhamnose biosynthesis

Organism: Olea europaea
Source: Plant Reactome R-OEU-1119428

Inferred computationally, by protein orthology, from the curated rice pathway; names of forms and residue numbers follow that pathway's proteins.

Part of: Carbohydrate metabolism

Steps:

Step 1. GDP-mannose 4,6-dehydratase
Reaction: GDP-Man [cytosol] -> H2O [cytosol] + GDP-4-dehydro-6-deoxy-D-mannose [cytoplasm]
Enzyme or catalyst: GDP-mannose 4,6-dehydratase [Golgi membrane], GDP-mannose 4,6-dehydratase activity (EC 4.2.1.47)
Where:
  GDP-Man = GDP-alpha-D-mannose(2-)
  GDP-4-dehydro-6-deoxy-D-mannose = GDP-4-dehydro-6-deoxy-alpha-D-mannose
  GDP-mannose 4,6-dehydratase = any of Homologues of UDP-glucuronate 4-epimerase (LOC_OS09G32670.1), Homologues of GDP-mannose 4,6 dehydratase 2 (LOC_OS06G04620.1), Homologues of UDP-glucuronate 4-epimerase (LOC_OS02G54890.1), Homologues of NAD dependent epimerase/dehydratase family protein (LOC_OS08G03570.1), Homologues of NAD dependent epimerase/dehydratase family domain containing protein (LOC_OS03G16980.1), Homologues of UDP-glucuronate 4-epimerase (LOC_OS03G14540.1), Homologues of UEL-1, Homologues of NAD dependent epimerase/dehydratase family domain containing protein (LOC_OS03G17000.1), Homologues of dihydroflavonol-4-reductase (LOC_OS03G08624.1)
  Homologues of UDP-glucuronate 4-epimerase (LOC_OS09G32670.1) = any of OE9A082726, OE9A111632, OE9A084516
  Homologues of GDP-mannose 4,6 dehydratase 2 (LOC_OS06G04620.1) = any of OE9A044689, OE9A018699, OE9A014510, OE9A091963, OE9A110011
  Homologues of UDP-glucuronate 4-epimerase (LOC_OS02G54890.1) = any of OE9A030713, OE9A113416, OE9A076013, OE9A058988
  Homologues of NAD dependent epimerase/dehydratase family protein (LOC_OS08G03570.1) = any of OE9A056727, OE9A058092, OE9A017709, OE9A049511, OE9A111053
  Homologues of NAD dependent epimerase/dehydratase family domain containing protein (LOC_OS03G16980.1) = any of OE9A037584, OE9A121396, OE9A023131, OE9A093587
  Homologues of UDP-glucuronate 4-epimerase (LOC_OS03G14540.1) = any of OE9A038285, OE9A100368, OE9A090565, OE9A034968, OE9A100547, OE9A104193
  Homologues of UEL-1 = any of OE9A056727, OE9A058092, OE9A017709, OE9A049511, OE9A111053
  Homologues of NAD dependent epimerase/dehydratase family domain containing protein (LOC_OS03G17000.1) = any of OE9A040372, OE9A084714
  Homologues of dihydroflavonol-4-reductase (LOC_OS03G08624.1) = any of OE9A069622, OE9A060457
Leads on, in another pathway, to: GDP-L-fucose synthase (in GDP-L-fucose biosynthesis I (from GDP-D-mannose))

Genes (31): OE9A014510, OE9A017709, OE9A018699, OE9A023131, OE9A030713, OE9A034968, OE9A037584, OE9A038285, OE9A040372, OE9A044689, OE9A049511, OE9A056727, OE9A058092, OE9A058988, OE9A060457, OE9A069622, OE9A076013, OE9A082726, OE9A084516, OE9A084714, OE9A090565, OE9A091963, OE9A093587, OE9A100368, OE9A100547, OE9A104193, OE9A110011, OE9A111053, OE9A111632, OE9A113416, OE9A121396